# Pyruvate metabolism - Stenotrophomonas rhizophila
KEGG pathway srh00620
Organism: Stenotrophomonas rhizophila (Prokaryotes > Bacteria > other Gammaproteobacteria > Stenotrophomonas)
Projected from a reference pathway through KEGG orthologs, so not all of it need apply to this organism.
Class: Metabolism > Carbohydrate metabolism

Pyruvate oxidation, pyruvate => acetyl-CoA (module M00307, complete in this genome)
1. Pyruvate + Thiamin diphosphate => 2-(alpha-Hydroxyethyl)thiamine diphosphate. Pyruvate + Thiamin diphosphate <=> 2-(alpha-Hydroxyethyl)thiamine diphosphate + CO2 (R00014, EC 1.2.4.1). Catalysed by pyruvate dehydrogenase E1 component: BAY15_0577.
2. 2-(alpha-Hydroxyethyl)thiamine diphosphate + Enzyme N6-(lipoyl)lysine <=> [Dihydrolipoyllysine-residue acetyltransferase] S-acetyldihydrolipoyllysine + Thiamin diphosphate (R03270, EC 1.2.4.1). Catalysed by pyruvate dehydrogenase E1 component: BAY15_0577.
3. [Dihydrolipoyllysine-residue acetyltransferase] S-acetyldihydrolipoyllysine <=> Acetyl-CoA + Enzyme N6-(dihydrolipoyl)lysine. Acetyl-CoA + Enzyme N6-(dihydrolipoyl)lysine <=> CoA + [Dihydrolipoyllysine-residue acetyltransferase] S-acetyldihydrolipoyllysine (R02569, EC 2.3.1.12). Catalysed by pyruvate dehydrogenase E2 component (dihydrolipoyllysine-residue acetyltransferase): BAY15_3269.
* Alternative to steps 1-3: Pyruvate => Acetyl-CoA. Pyruvate + CoA + NAD+ <=> Acetyl-CoA + CO2 + NADH + H+ (R00209, EC 1.2.1.104). Catalysed by pyruvate dehydrogenase E1 component: BAY15_0577; dihydrolipoyl dehydrogenase: BAY15_2380, BAY15_3267; pyruvate dehydrogenase E2 component (dihydrolipoyllysine-residue acetyltransferase): BAY15_3269.
4. Enzyme N6-(dihydrolipoyl)lysine <=> Enzyme N6-(lipoyl)lysine. Enzyme N6-(dihydrolipoyl)lysine + NAD+ <=> Enzyme N6-(lipoyl)lysine + NADH + H+ (R07618, EC 1.8.1.4). Catalysed by dihydrolipoyl dehydrogenase: BAY15_2380, BAY15_3267.

CAM (Crassulacean acid metabolism), dark (module M00168, complete in this genome)
1. Phosphoenolpyruvate + CO2 => Oxaloacetate. Orthophosphate + Oxaloacetate <=> H2O + Phosphoenolpyruvate + CO2 (R00345, EC 4.1.1.31). Catalysed by phosphoenolpyruvate carboxylase: BAY15_0823.
2. Oxaloacetate <=> (S)-Malate. (S)-Malate + NAD+ <=> Oxaloacetate + NADH + H+ (R00342, EC 1.1.1.37). Catalysed by malate dehydrogenase: BAY15_0959.

Further reactions
* (S)-Malate <=> Pyruvate + CO2. (S)-Malate + NADP+ <=> Pyruvate + CO2 + NADPH + H+ (R00216, EC 1.1.1.40). Catalysed by malate dehydrogenase (oxaloacetate-decarboxylating)(NADP+): BAY15_3088.
* Pyruvate <=> Phosphoenolpyruvate. ATP + Pyruvate + H2O <=> AMP + Phosphoenolpyruvate + Orthophosphate (R00199, EC 2.7.9.2). Catalysed by pyruvate, water dikinase: BAY15_2255.
* Phosphoenolpyruvate => Pyruvate. ATP + Pyruvate <=> ADP + Phosphoenolpyruvate (R00200, EC 2.7.1.40). Catalysed by pyruvate kinase: BAY15_2971.
* Acetate <=> Acetyl adenylate. ATP + Acetate <=> Diphosphate + Acetyl adenylate (R00316, EC 6.2.1.1). Catalysed by acetyl-CoA synthetase: BAY15_0041.
* Acetyl adenylate <=> Acetyl-CoA. Acetyl adenylate + CoA <=> AMP + Acetyl-CoA (R00236, EC 6.2.1.1). Catalysed by acetyl-CoA synthetase: BAY15_0041.
* Acetyl-CoA => Acetoacetyl-CoA. 2 Acetyl-CoA <=> CoA + Acetoacetyl-CoA (R00238, EC 2.3.1.9). Catalysed by acetyl-CoA C-acetyltransferase: BAY15_0257, BAY15_2716.
* Acetyl-CoA => (S)-Malate. (S)-Malate + CoA <=> Acetyl-CoA + H2O + Glyoxylate (R00472, EC 2.3.3.9). Catalysed by malate synthase: BAY15_0320.
* Pyruvate => Acetate. Pyruvate + Ubiquinone + H2O <=> Acetate + Ubiquinol + CO2 (R03145, EC 1.2.5.1). Catalysed by pyruvate dehydrogenase (quinone): BAY15_2902.
* Acetate <=> Acetyl-CoA. Succinyl-CoA + Acetate <=> Acetyl-CoA + Succinate (R10343, EC 2.8.3.18). Catalysed by succinyl-CoA:acetate CoA-transferase: BAY15_0563.
* Acetyl-CoA => Malonyl-CoA. ATP + Acetyl-CoA + HCO3- <=> ADP + Orthophosphate + Malonyl-CoA (R00742, EC 6.4.1.2). Catalysed by acetyl-CoA carboxylase, biotin carboxylase subunit: BAY15_3392; acetyl-CoA carboxylase carboxyl transferase subunit alpha: BAY15_1370; acetyl-CoA carboxylase carboxyl transferase subunit beta: BAY15_2585; acetyl-CoA carboxylase biotin carboxyl carrier protein: BAY15_3391.
* Acetyl-CoA => alpha-Isopropylmalate. alpha-Isopropylmalate + CoA <=> Acetyl-CoA + 3-Methyl-2-oxobutanoic acid + H2O (R01213, EC 2.3.3.13). Catalysed by 2-isopropylmalate synthase: BAY15_3072.
* (R)-Lactate <=> Pyruvate. (R)-Lactate + NAD+ <=> Pyruvate + NADH + H+ (R00704, EC 1.1.1.28). Catalysed by D-lactate dehydrogenase: BAY15_1281.
* Phosphoenolpyruvate => Pyruvate. Nucleoside triphosphate + Pyruvate <=> NDP + Phosphoenolpyruvate (R02320, EC 2.7.1.40). Catalysed by pyruvate kinase: BAY15_2971.
* (S)-Malate <=> Fumarate. (S)-Malate <=> Fumarate + H2O (R01082, EC 4.2.1.2). Catalysed by fumarate hydratase, class I: BAY15_2397; fumarate hydratase, class II: BAY15_2373.
* (S)-Malate <=> Oxaloacetate. (S)-Malate + FAD <=> Oxaloacetate + FADH2 (R01257, EC 1.1.5.4). Catalysed by malate dehydrogenase (quinone): BAY15_1223.
* (S)-Lactate => Pyruvate. (S)-Lactate + 2 Ferricytochrome c <=> Pyruvate + 2 Ferrocytochrome c + 2 H+ (R00196, EC 1.1.2.3). Catalysed by L-lactate dehydrogenase (cytochrome): BAY15_2204.
* Ethanol <=> Acetaldehyde. Ethanol + NADP+ <=> Acetaldehyde + NADPH + H+ (R00746, EC 1.1.1.2). Catalysed by alcohol dehydrogenase (NADP+): BAY15_3143.
* Ethanol <=> Acetaldehyde. Ethanol + NAD+ <=> Acetaldehyde + NADH + H+ (R00754, EC 1.1.1.1). Catalysed by S-(hydroxymethyl)glutathione dehydrogenase / alcohol dehydrogenase: BAY15_3123.
* (R)-S-Lactoylglutathione => (R)-Lactate. (R)-S-Lactoylglutathione + H2O <=> Glutathione + (R)-Lactate (R01736, EC 3.1.2.6). Catalysed by hydroxyacylglutathione hydrolase: BAY15_1006.
* (R)-S-Lactoylglutathione <=> Methylglyoxal. (R)-S-Lactoylglutathione <=> Glutathione + Methylglyoxal (R02530, EC 4.4.1.5). Catalysed by lactoylglutathione lyase: BAY15_3240.

Other genes on the map
* BAY15_2600: 2-hydroxyacid dehydrogenase [K00090; EC 1.1.1.79, 1.1.1.81, 1.1.1.215]

Compounds on the reference map, across all species
Pyruvate; Acetyl-CoA; Acetate; Oxaloacetate; Succinate; Formate; Thiamin diphosphate; Phosphoenolpyruvate; Malonyl-CoA; Acetaldehyde; Fumarate; (S)-Malate; (S)-Lactate; Acetyl phosphate; (R)-Lactate; Acetoacetyl-CoA; (S)-Lactaldehyde; Ethanol; Methylglyoxal; (R)-Lactaldehyde; (R)-2-Hydroxybutane-1,2,4-tricarboxylate; (R)-2-Ethylmalate; alpha-Isopropylmalate; Acetylenedicarboxylate; (R)-S-Lactoylglutathione; 2-Hydroxyethylenedicarboxylate; 2-(alpha-Hydroxyethyl)thiamine diphosphate; Acetyl adenylate; 2-Propylmalate; Enzyme N6-(lipoyl)lysine; Enzyme N6-(dihydrolipoyl)lysine; [Dihydrolipoyllysine-residue acetyltransferase] S-acetyldihydrolipoyllysine

Modules complete in this genome
* CAM (Crassulacean acid metabolism), dark (M00168)
* Pyruvate oxidation, pyruvate => acetyl-CoA (M00307)

Related pathways
* Glycolysis / Gluconeogenesis; Citrate cycle (TCA cycle); Fatty acid biosynthesis; Alanine, aspartate and glutamate metabolism; Glycine, serine and threonine metabolism; Valine, leucine and isoleucine biosynthesis; Lysine biosynthesis; Glyoxylate and dicarboxylate metabolism; Propanoate metabolism; Butanoate metabolism; Nicotinate and nicotinamide metabolism
